Organism: Chenopodium quinoa
Source: MapMan bin assignment (MapMan store resource 546)

Genes assigned to this bin (4):
aur62011118-ra, aur62013374-ra, aur62015295-ra, aur62032740-ra

MapMan bin: Vesicle trafficking > exocytic trafficking > cross-kingdom extracellular vesicle trafficking > sRNA cargo-loading helicase (RH11/37)
Identifier: 22.4.4.2
Parent bin: Vesicle trafficking > exocytic trafficking > cross-kingdom extracellular vesicle trafficking
